MapMan bin: Protein homeostasis > ubiquitin-proteasome system > N-degron pathways > Arg/N-degron pathway > Arg/N-recognin activities > type-I-residues E3 ubiquitin ligase (PRT6)
Species: Triticum aestivum
Database: MapMan bin assignment (PLAZA 5.0)
Identifier: 19.2.1.2.2.1
Parent bin: Protein homeostasis > ubiquitin-proteasome system > N-degron pathways > Arg/N-degron pathway > Arg/N-recognin activities

Genes assigned to this bin (6):
- LOC123068614 (E3 ubiquitin-protein ligase PRT6)
- LOC123060139 (E3 ubiquitin-protein ligase PRT6)
- LOC123077144 (E3 ubiquitin-protein ligase PRT6)
- LOC123060129 (E3 ubiquitin-protein ligase PRT6)
- LOC123068599 (E3 ubiquitin-protein ligase PRT6)
- LOC123077134 (E3 ubiquitin-protein ligase PRT6)
